One subsystem of EMBL GEMs Henriciella marina DSM 19595, a genome-scale metabolic model of Henriciella marina DSM 19595: 13 reactions and 11 genes.
The model file names no subsystems; reactions are grouped by the subsystem or pathway that their identifiers have in BiGG, VMH, KEGG or MetaCyc, so a group may be only a fragment of its pathway.

1. Alkaline phosphatase  Dihydroneopterin, EC 3.1.3.1
   2-Amino-4-hydroxy-6-(erythro-1,2,3-trihydroxypropyl)dihydropteridine triphosphate + 3 H2O -> Dihydroneopterin + 2 H+ + 3 Phosphate  (cytosol)
   Genes: WP_018148720.1

2. Glycolaldehyde dehydrogenase, EC 1.2.1.21
   Glycolaldehyde + H2O + Nicotinamide adenine dinucleotide -> Glycolate + 2 H+ + Nicotinamide adenine dinucleotide - reduced  (cytosol)
   Genes: WP_018147982.1

3. 2-amino-4-hydroxy-6-hydroxymethyldihydropteridine diphosphokinase
   ATP + 2 Amino 4 hydroxy 6 hydroxymethyl 7 8 dihydropteridine -> AMP + H+ + 2 Amino 4 hydroxy 6 hydroxymethyl 7 8 dihydropteridine diphosphate  (cytosol)
   Genes: WP_018148859.1 or WP_018148860.1

4. Dihydropteroate synthase, EC 2.5.1.15
   4-Aminobenzoate + 2 Amino 4 hydroxy 6 hydroxymethyl 7 8 dihydropteridine diphosphate -> Dihydropteroate + Diphosphate  (cytosol)
   Genes: WP_018148858.1

5. Methylenetetrahydrofolate dehydrogenase (NADP), EC 1.5.1.5
   5,10-Methylenetetrahydrofolate + Nicotinamide adenine dinucleotide phosphate <-> 5,10-Methenyltetrahydrofolate + Nicotinamide adenine dinucleotide phosphate - reduced  (cytosol)
   Genes: WP_018146580.1

6. Methenyltetrahydrofolate cyclohydrolase, EC 3.5.4.9
   H2O + 5,10-Methenyltetrahydrofolate <-> 10-Formyltetrahydrofolate + H+  (cytosol)
   Genes: WP_018146580.1 or WP_018149118.1

7. Tetrahydrofolate aminomethyltransferase, EC 2.1.2.10
   H2O + 5,10-Methenyltetrahydrofolate -> 5-Formyltetrahydrofolate + H+  (cytosol)
   Genes: WP_018147249.1

8. 5 formethyltetrahydrofolate cyclo ligase, EC 6.3.3.2
   5-Formyltetrahydrofolate + ATP -> ADP + 5,10-Methenyltetrahydrofolate + Phosphate  (cytosol)
   Genes: WP_018148783.1

9. 5-Formyltetrahydrofolate, EC 2.1.2.5
   5-Formyltetrahydrofolate + L-Glutamate + H+ -> 5,6,7,8-Tetrahydrofolate + N-Formyl-L-glutamate  (cytosol)

10. Formate-tetrahydrofolate ligase, EC 6.3.4.3
   ATP + Formate + 5,6,7,8-Tetrahydrofolate -> 10-Formyltetrahydrofolate + ADP + Phosphate  (cytosol)
   Genes: WP_018149118.1

11. Methylenetetrahydrofolate dehydrogenase  NAD, EC 1.5.1.15
   5,10-Methylenetetrahydrofolate + Nicotinamide adenine dinucleotide -> 5,10-Methenyltetrahydrofolate + Nicotinamide adenine dinucleotide - reduced  (cytosol)
   Genes: WP_018147642.1

12. 5,10-methylenetetrahydrofolate reductase (NADH), EC 1.5.1.20
   2 H+ + 5,10-Methylenetetrahydrofolate + Nicotinamide adenine dinucleotide - reduced -> 5-Methyltetrahydrofolate + Nicotinamide adenine dinucleotide  (cytosol)
   Genes: WP_018149297.1

13. 5,10-methylenetetrahydrofolate reductase (NADH), EC 1.5.1.20
   H+ + 5,10-Methylenetetrahydrofolate + Nicotinamide adenine dinucleotide - reduced -> 5-Methyltetrahydrofolate + Nicotinamide adenine dinucleotide  (cytosol)
   Genes: WP_018149297.1

Subsystem: Folate Metabolism